ABC transporters - Streptococcus infantarius subsp. infantarius
KEGG pathway sif02010
Organism: Streptococcus infantarius subsp. infantarius (Prokaryotes > Bacteria > Bacilli > Streptococcus)
Derived from the reference map by orthology, which does not show that the pathway is active here.
Class: Environmental Information Processing > Membrane transport

[Interactions and regulation (reference wiring, genes placed by orthology)]
- Orthophosphate is linked to the complex of Sinf_0986 [pstB]/Sinf_1680 [pstB] + Sinf_0988 [pstA]/Sinf_1681 [pstA] + Sinf_0989 [pstC]/Sinf_1682 [pstC] + Sinf_0990 [pstS]/Sinf_1683 [pstS] (relation type not given).
- L-Glutamine is linked to the complex of Sinf_1218 [glnQ] + glnP (relation type not given).
- L-Aspartate/L-Glutamate/L-Glutamine is linked to the complex of Sinf_1406 [peb1A] + Sinf_1407 [peb1B]/Sinf_1408 [peb1B] + Sinf_1405 [peb1C] (relation type not given).
- Spermidine/Putrescine is linked to the complex of potB + potC + potD (relation type not given).
- L-Cystine is linked to the complex of Sinf_0384 [tcyC] + Sinf_0383 [tcyB] + Sinf_0382 [tcyA]/Sinf_1573 [tcyA] (relation type not given).
- L-Cystine is linked to the complex of Sinf_1102 [tcyN] + Sinf_1103 [tcyM] + Sinf_1104 [tcyL] + Sinf_1105 [tcyK] (relation type not given).
- L-Arginine/L-Lysine/L-Histidine is linked to the complex of Sinf_1205 [artP]/Sinf_1207 [artP]/Sinf_1208 [artP] + Sinf_0498 [artQ] + Sinf_0499 [artR] (relation type not given).
- Maltose/Maltodextrin is linked to Sinf_0180 [msmX] (relation type not given).
- Betaine/Choline/L-Proline is linked to the complex of Sinf_0426 [proV] + Sinf_0427 [proW] (relation type not given).
- Galactose oligosaccharide/Cyclomaltodextrin/Maltodextrin is linked to the complex of Sinf_0180 [msmX] + Sinf_1214 [ganQ] + Sinf_1213 [ganP] + Sinf_1212 [cycB] (relation type not given).
- L-Lysine is linked to the complex of Sinf_0293 [lysY] + Sinf_0294 [lysX1] (relation type not given).
- L-Valine/L-Leucine/L-Isoleucine is linked to the complex of livF + livG + Sinf_1487 [livM] + livH + Sinf_1489 [livK] (relation type not given).
- Bacitracin is linked to the complex of Sinf_0904 [braD] + Sinf_0903 [braE] (relation type not given).
- Melibiose/Raffinose/Isomaltotriose is linked to the complex of Sinf_0180 [msmX] + Sinf_0202 [msmG] + Sinf_0201 [msmF] + Sinf_0200 [msmE] (relation type not given).
- Mannitol/D-Sorbitol is linked to Sinf_0180 [msmX] (relation type not given).
- D-Methionine is linked to the complex of Sinf_1571 [metN] + Sinf_1570 [metI] + Sinf_1572 [metQ] (relation type not given).
- Sucrose/Maltose/alpha,alpha-Trehalose is linked to Sinf_0180 [msmX] (relation type not given).
- Oligopeptide is linked to the complex of oppF/Sinf_0309 [oppF] + oppD/Sinf_0308 [oppD] + oppC/Sinf_0307 [oppC] + oppB/Sinf_0306 [oppB] + oppA group (oppA, Sinf_0305 [oppA], Sinf_1225 [oppA], Sinf_1226 [oppA]) (relation type not given).
- Cellobiose is linked to Sinf_0180 [msmX] (relation type not given).
- alpha-1,5-L-Arabinobiose/alpha-1,5-L-Arabinotriose/alpha-1,5-L-Arabinotetraose is linked to Sinf_0180 [msmX] (relation type not given).
- Chitobiose is linked to Sinf_0180 [msmX] (relation type not given).
- D-Glucose/D-Mannose is linked to Sinf_0180 [msmX] (relation type not given).
- Adenosine/Inosine/Uridine is linked to the complex of Sinf_0975 [bmpA] + Sinf_0972 [nupC] + Sinf_0974 [nupA] + Sinf_0973 [nupB] (relation type not given).
- Zinc cation is linked to the complex of Sinf_0077 [znuC] + Sinf_0078 [znuB] + Sinf_1300 [znuA] (relation type not given).
- Biotin is linked to Sinf_1845 [bioY] (relation type not given).
- Biotin is linked to the complex of Sinf_1051 [ecfT]/Sinf_1564 [ecfT]/Sinf_1945 [ecfT] + cbiO + Sinf_1845 [bioY] (relation type not given).

[Genes]
- livG (Sinf_1486): branched-chain amino acid ABC transporter, ATP-binding protein [K01995]
- livF (Sinf_1485): branched-chain amino acid ABC transporter, ATP-binding protein [K01996]
- livH (Sinf_1488): branched-chain amino acid ABC transporter permease protein [K01997]
- Sinf_1487: amino acid ABC transporter permease protein [K01998]
- Sinf_1489: branched-chain amino acid ABC transporter, amino acid-binding protein [K01999]
- Sinf_0426: Glycine betaine ABC transport system, ATP-binding protein OpuAA [K02000; EC 7.6.2.9]
- Sinf_0427: Glycine betaine ABC transport system [K02001, K02002]
- Sinf_0986: phosphate ABC transporter, ATP-binding protein [K02036; EC 7.3.2.1]
- Sinf_1680: phosphate ABC transporter, ATP-binding protein [K02036; EC 7.3.2.1]
- Sinf_0989: phosphate ABC transporter, permease protein [K02037]
- Sinf_1682: phosphate ABC transporter, permease protein [K02037]
- Sinf_0988: phosphate ABC transporter, permease protein [K02038]
- Sinf_1681: phosphate ABC transporter, permease protein [K02038]
- Sinf_0990: ABC transporter, phosphate-binding protein [K02040]
- Sinf_1683: hemolysin precursor, putative [K02040]
- Sinf_1571: ABC transporter, ATP-binding protein [K02071]
- Sinf_1570: ABC transporter permease protein [K02072]
- Sinf_1572: ABC transporter substrate-binding protein [K02073]
- Sinf_0382: amino acid ABC transporter substrate-binding protein [K02424]
- Sinf_1573: amino acid ABC transporter, substrate-binding protein [K02424]
- Sinf_1845: hypothetical protein [K03523]
- Sinf_0975: ABC transporter, substrat-binding protein [K07335]
- ftsX (Sinf_1320): Cell division protein FtsX [K09811]
- ftsE (Sinf_1321): cell-division ATP-binding protein FtsE [K09812]
- Sinf_1300: metal (zinc) ABC transporter, zinc-bindingprotein [K09815]
- Sinf_0078: cation ABC transporter (permease) [K09816]
- Sinf_0077: cation ABC transporter, ATP-binding protein [K09817; EC 7.2.2.20]
- Sinf_0383: amino acid ABC transporter permease protein [K10009]
- Sinf_0384: amino acid ABC transporter, ATP-binding protein [K10010; EC 7.4.2.1]
- glnP (Sinf_1217): glutamine ABC transporter, glutamine-binding protein\/permease protein [K10036, K10037]
- Sinf_1218: amino acid ABC transporter, ATP-binding protein [K10038; EC 7.4.2.1]
- Sinf_1406: ABC transporter, amino acid binding protein [K10039]
- Sinf_1407: amino acid ABC transporter, permease protein [K10040]
- Sinf_1408: amino acid ABC transporter,integral membrane protein [K10040]
- Sinf_1405: amino acid ABC transporter, ATP-binding protein [K10041; EC 7.4.2.1]
- Sinf_0180: multiple sugar-binding ABC transporter, ATP-binding protein [K10112; EC 7.5.2.-]
- Sinf_0200: multiple sugar-binding ABC transporter, sugar-binding protein MsmE precursor [K10117]
- Sinf_0201: multiple sugar-binding ABC transporter, permease protein MsmF [K10118]
- Sinf_0202: multiple sugar-binding ABC transporter, permease protein MsmG [K10119]
- Sinf_0309: oligopeptide ABC transporter, ATP-binding protein [K10823]
- oppF (Sinf_1821): Oligopeptide transport ATP-binding protein OppF [K10823]
- Sinf_1815: ABC transporter, ATP-binding protein [K11050]
- Sinf_1814: ABC-type multidrug transportsystem, permease component [K11051]
- potD (Sinf_1058): spermidine\/putrescine ABC transporter,spermidine\/putrescine-binding protein [K11069]
- potC (Sinf_1059): spermidine\/putrescine ABC transporter,permease protein [K11070]
- potB (Sinf_1060): spermidine\/putrescine ABC transporter,permease protein [K11071]
- Sinf_0305: oligopeptide ABC transporter, substrate-binding protein [K15580]
- Sinf_1225: ABC transporter, substrate-binding protein [K15580]
- Sinf_1226: ABC transporter, substrate-binding protein [K15580]
- oppA (Sinf_1825): Oligopeptide ABC transporter, periplasmic oligopeptide-binding protein OppA [K15580]
- Sinf_0306: oligopeptide ABC transporter, permease protein [K15581]
- oppB (Sinf_1824): Oligopeptide transport system permease protein OppB [K15581]
- Sinf_0307: oligopeptide ABC transporter, permease protein [K15582]
- oppC (Sinf_1823): Oligopeptide transport system permease protein OppC [K15582]
- Sinf_0308: oligopeptide ABC transporter, ATP-binding protein [K15583]
- oppD (Sinf_1822): Oligopeptide transport ATP-binding protein OppD [K15583]
- Sinf_1212: maltose\/maltodextrin ABC transporter, sugar-binding protein MalX [K15770]
- Sinf_1213: maltose\/maltodextrin ABC transporter, permease protein MalF [K15771]
- Sinf_1214: maltose\/maltodextrin ABC transporter, MalG permease [K15772]
- Sinf_1051: cobalt ABC transporter, permease component [K16785]
- Sinf_1564: cobalt ABC transporter, permease component [K16785]
- Sinf_1945: ABC transporter, permease protein [K16785]
- cbiO (Sinf_1947): cobalt transporter ATP-binding subunit [K16786; EC 7.-.-.-]
- cbiO (Sinf_1946): cobalt transporter ATP-binding subunit [K16787; EC 7.-.-.-]
- Sinf_0928: membrane protein, putative [K16916]
- Sinf_0929: ABC transporter, ATP-binding protein [K16917]
- Sinf_1105: amino acid ABC transporter,substrate-binding protein [K16957]
- Sinf_1104: amino acid ABC transporter, permease protein [K16958]
- Sinf_1103: amino acid ABC transporter, permease protein [K16959]
- Sinf_1102: amino acid ABC transporter, ATP-binding protein [K16960; EC 7.4.2.1]
- Sinf_0294: ABC transporter aminoacid-bindingprotein\/aminoacid ABC transporter permease protein [K17073]
- Sinf_0293: amino acid ABC transporter, ATP-binding protein [K17076]
- Sinf_0498: amino acid ABC transporter, permease protein [K17077]
- Sinf_0672: ABC-type multidrug transport system,ATPase and permease components [K18887]
- Sinf_0844: ABC transporter, ATP-binding\/permease protein [K18887]
- Sinf_1114: multidrug ABCexporter,ATPbinding\/membrane-spanning protein [K18887]
- Sinf_1125: ABC transporter, ATP-binding\/permease protein [K18887]
- Sinf_0673: ABC-type multidrug transport system,ATPase and permease components [K18888]
- Sinf_0845: ABC transporter, ATP-binding\/permease protein [K18888]
- Sinf_1113: multidrug ABCexporter,ATPbinding\/membrane-spanning protein [K18888]
- Sinf_1124: ABC transporter, ATP-binding\/permease protein [K18888]
- Sinf_0453: ABC transporter, ATP-binding\/permease protein [K18890]
- Sinf_0904: ABC transporter, ATP-binding protein [K19083]
- Sinf_0903: ABC transporter, permease protein [K19084]
- Sinf_1731: bacteriocin ABC transporter ATP-binding\/permease protein [K20344]
- Sinf_0951: lantibiotic ABC transporter, ATP-binding protein [K20490]
- Sinf_0950: lantibiotic ABC transporter, membrane protein [K20491]
- Sinf_0949: membrane protein [K20492]
- Sinf_1205: amino acid transporter, amino acid-binding protein [K23059]
- Sinf_1207: amino acid ABC transporter (binding protein) [K23059]
- Sinf_1208: amino acid transporter, aminoacid-binding protein [K23059]
- Sinf_0499: amino acid ABC transporter, ATP-binding protein [K23060; EC 7.4.2.1]
- Sinf_0973: sugar ABC transporter, permease protein,putative [K23535]
- Sinf_0972: sugar ABC transporter, permease protein,putative [K23536]
- Sinf_0974: ABC transporter, ATP-binding protein [K23537]
